# Lipid metabolism > fatty acid biosynthesis > endoplasmic reticulum-localized fatty acid elongase (FAE) system > fatty acid elongation complex > 3-hydroxyacyl-CoA dehydratase (HCD)

Organism: Miscanthus sinensis
Source: MapMan bin assignment (PLAZA 5.0)

Genes assigned to this bin (5):
Misin06G077100, Misin06G076900, Misin05G073000, Misin06G077000, Misin05G072800

Identifier: 5.1.6.1.2
Parent bin: Lipid metabolism > fatty acid biosynthesis > endoplasmic reticulum-localized fatty acid elongase (FAE) system > fatty acid elongation complex
